A KEGG organism pathway
Organism: Corynebacterium falsenii (Prokaryotes > Bacteria > Actinomycetota > Corynebacterium)
The steps and any description are KEGG's general ones. This genome's genes are matched to them by orthology.

Reaction sequence 1:
1) Pyruvate + Thiamin diphosphate => 2-(alpha-Hydroxyethyl)thiamine diphosphate. Pyruvate + Thiamin diphosphate <=> 2-(alpha-Hydroxyethyl)thiamine diphosphate + CO2 (R00014, EC 1.2.4.1). Catalysed by pyruvate dehydrogenase E1 component: CFAL_04015.
2) 2-(alpha-Hydroxyethyl)thiamine diphosphate + Enzyme N6-(lipoyl)lysine <=> [Dihydrolipoyllysine-residue acetyltransferase] S-acetyldihydrolipoyllysine + Thiamin diphosphate (R03270, EC 1.2.4.1). Catalysed by pyruvate dehydrogenase E1 component: CFAL_04015.
3) [Dihydrolipoyllysine-residue acetyltransferase] S-acetyldihydrolipoyllysine <=> Acetyl-CoA + Enzyme N6-(dihydrolipoyl)lysine. Acetyl-CoA + Enzyme N6-(dihydrolipoyl)lysine <=> CoA + [Dihydrolipoyllysine-residue acetyltransferase] S-acetyldihydrolipoyllysine (R02569, EC 2.3.1.12). Catalysed by pyruvate dehydrogenase E2 component (dihydrolipoyllysine-residue acetyltransferase): CFAL_04185.
- Alternative to steps 1-3: Pyruvate => Acetyl-CoA. Pyruvate + CoA + NAD+ <=> Acetyl-CoA + CO2 + NADH + H+ (R00209, EC 1.2.1.104). Catalysed by pyruvate dehydrogenase E1 component: CFAL_04015; dihydrolipoyl dehydrogenase: CFAL_10870; pyruvate dehydrogenase E2 component (dihydrolipoyllysine-residue acetyltransferase): CFAL_04185.
4) Enzyme N6-(dihydrolipoyl)lysine <=> Enzyme N6-(lipoyl)lysine. Enzyme N6-(dihydrolipoyl)lysine + NAD+ <=> Enzyme N6-(lipoyl)lysine + NADH + H+ (R07618, EC 1.8.1.4). Catalysed by dihydrolipoyl dehydrogenase: CFAL_10870.

Reaction sequence 2:
1) Acetyl-CoA <=> Acetyl phosphate. Acetyl-CoA + Orthophosphate <=> CoA + Acetyl phosphate (R00230, EC 2.3.1.8). Catalysed by phosphate acetyltransferase: CFAL_01555.
2) Acetyl phosphate <=> Acetate. ATP + Acetate <=> ADP + Acetyl phosphate (R00315, EC 2.7.2.1). Catalysed by acetate kinase: CFAL_01560.

Reaction sequence 3:
1) Phosphoenolpyruvate + CO2 => Oxaloacetate. Orthophosphate + Oxaloacetate <=> H2O + Phosphoenolpyruvate + CO2 (R00345, EC 4.1.1.31). Catalysed by phosphoenolpyruvate carboxylase: CFAL_05605.
2) Oxaloacetate <=> (S)-Malate. (S)-Malate + NAD+ <=> Oxaloacetate + NADH + H+ (R00342, EC 1.1.1.37). Catalysed by malate dehydrogenase: CFAL_03245.

Further reactions:
- Phosphoenolpyruvate => Pyruvate. ATP + Pyruvate <=> ADP + Phosphoenolpyruvate (R00200, EC 2.7.1.40). Catalysed by pyruvate kinase: CFAL_04670.
- Acetyl-CoA => Acetoacetyl-CoA. 2 Acetyl-CoA <=> CoA + Acetoacetyl-CoA (R00238, EC 2.3.1.9). Catalysed by acetyl-CoA C-acetyltransferase: CFAL_00990, CFAL_04750, CFAL_08665.
- Acetyl-CoA => (S)-Malate. (S)-Malate + CoA <=> Acetyl-CoA + H2O + Glyoxylate (R00472, EC 2.3.3.9). Catalysed by malate synthase: CFAL_10845.
- Pyruvate => Acetate. Pyruvate + Ubiquinone + H2O <=> Acetate + Ubiquinol + CO2 (R03145, EC 1.2.5.1). Catalysed by pyruvate dehydrogenase (quinone): CFAL_04225, CFAL_11735.
- Acetate <=> Acetyl-CoA. Succinyl-CoA + Acetate <=> Acetyl-CoA + Succinate (R10343, EC 2.8.3.18). Catalysed by succinyl-CoA:acetate CoA-transferase: CFAL_02325.
- Acetyl-CoA => Malonyl-CoA. ATP + Acetyl-CoA + HCO3- <=> ADP + Orthophosphate + Malonyl-CoA (R00742, EC 6.4.1.2). Catalysed by acetyl-CoA/propionyl-CoA/long-chain acyl-CoA carboxylase, biotin carboxylase, biotin carboxyl carrier protein: CFAL_02465, CFAL_09165.
- Acetyl-CoA => alpha-Isopropylmalate. alpha-Isopropylmalate + CoA <=> Acetyl-CoA + 3-Methyl-2-oxobutanoic acid + H2O (R01213, EC 2.3.3.13). Catalysed by 2-isopropylmalate synthase: CFAL_11195.
- Phosphoenolpyruvate => Pyruvate. Nucleoside triphosphate + Pyruvate <=> NDP + Phosphoenolpyruvate (R02320, EC 2.7.1.40). Catalysed by pyruvate kinase: CFAL_04670.
- Oxaloacetate <=> Phosphoenolpyruvate. GTP + Oxaloacetate <=> GDP + Phosphoenolpyruvate + CO2 (R00431, EC 4.1.1.32). Catalysed by phosphoenolpyruvate carboxykinase (GTP): CFAL_00935.
- Oxaloacetate <=> Phosphoenolpyruvate. ITP + Oxaloacetate <=> IDP + Phosphoenolpyruvate + CO2 (R00726, EC 4.1.1.32). Catalysed by phosphoenolpyruvate carboxykinase (GTP): CFAL_00935.
- (S)-Malate <=> Fumarate. (S)-Malate <=> Fumarate + H2O (R01082, EC 4.2.1.2). Catalysed by fumarate hydratase, class II: CFAL_08075.
- (S)-Malate <=> Oxaloacetate. (S)-Malate + FAD <=> Oxaloacetate + FADH2 (R01257, EC 1.1.5.4). Catalysed by malate dehydrogenase (quinone): CFAL_06420.
- (S)-Lactate => Pyruvate. (S)-Lactate + 2 Ferricytochrome c <=> Pyruvate + 2 Ferrocytochrome c + 2 H+ (R00196, EC 1.1.2.3). Catalysed by L-lactate dehydrogenase (cytochrome): CFAL_09315.
- (S)-Lactate <=> Pyruvate. (S)-Lactate + NAD+ <=> Pyruvate + NADH + H+ (R00703, EC 1.1.1.27). Catalysed by L-lactate dehydrogenase: CFAL_00735.
- Ethanol <=> Acetaldehyde. Ethanol + NADP+ <=> Acetaldehyde + NADPH + H+ (R00746, EC 1.1.1.2). Catalysed by alcohol dehydrogenase (NADP+): CFAL_11565.
- Acetaldehyde <=> Acetate. Acetaldehyde + NADP+ + H2O <=> Acetate + NADPH + H+ (R00711, EC 1.2.1.-). Catalysed by aldehyde dehydrogenase: CFAL_01200.
- (R)-S-Lactoylglutathione => (R)-Lactate. (R)-S-Lactoylglutathione + H2O <=> Glutathione + (R)-Lactate (R01736, EC 3.1.2.6). Catalysed by hydroxyacylglutathione hydrolase: CFAL_05845.
- Methylglyoxal => (R)-Lactate. (R)-Lactate <=> Methylglyoxal + H2O (R09796, EC 4.2.1.130). Catalysed by D-lactate dehydratase / protein deglycase: CFAL_02575.

Compounds on the reference map, across all species:
Pyruvate; Acetyl-CoA; Acetate; Oxaloacetate; Succinate; Formate; Thiamin diphosphate; Phosphoenolpyruvate; Malonyl-CoA; Acetaldehyde; Fumarate; (S)-Malate; (S)-Lactate; Acetyl phosphate; (R)-Lactate; Acetoacetyl-CoA; (S)-Lactaldehyde; Ethanol; Methylglyoxal; (R)-Lactaldehyde; (R)-2-Hydroxybutane-1,2,4-tricarboxylate; (R)-2-Ethylmalate; alpha-Isopropylmalate; Acetylenedicarboxylate; (R)-S-Lactoylglutathione; 2-Hydroxyethylenedicarboxylate; 2-(alpha-Hydroxyethyl)thiamine diphosphate; Acetyl adenylate; 2-Propylmalate; Enzyme N6-(lipoyl)lysine; Enzyme N6-(dihydrolipoyl)lysine; [Dihydrolipoyllysine-residue acetyltransferase] S-acetyldihydrolipoyllysine

This pathway is Pyruvate metabolism - Corynebacterium falsenii.
KEGG pathway cfn00620
Class: Metabolism > Carbohydrate metabolism

Modules complete in this genome:
- Phosphate acetyltransferase-acetate kinase pathway, acetyl-CoA => acetate (M00579)
- CAM (Crassulacean acid metabolism), dark (M00168)
- Pyruvate oxidation, pyruvate => acetyl-CoA (M00307)

Related pathways:
- Glycolysis / Gluconeogenesis; Citrate cycle (TCA cycle); Fatty acid biosynthesis; Alanine, aspartate and glutamate metabolism; Glycine, serine and threonine metabolism; Valine, leucine and isoleucine biosynthesis; Lysine biosynthesis; Glyoxylate and dicarboxylate metabolism; Propanoate metabolism; Butanoate metabolism; Nicotinate and nicotinamide metabolism
